Clusters of the STRING functional association network
Organism: Arthrobacter koreensis

Lipid oxidation, and Enoyl-CoA hydratase/isomerase: GCA_001373495_00585; GCA_001373495_00795; GCA_001373495_00796; GCA_001373495_00797; GCA_001373495_00957; GCA_001373495_01794; GCA_001373495_01805; GCA_001373495_02022; GCA_001373495_02036; GCA_001373495_02037; GCA_001373495_02827; GCA_001373495_03040
Lipid oxidation, and 3-hydroxyacyl-CoA dehydrogenase, C-terminal domain: GCA_001373495_00795; GCA_001373495_00796; GCA_001373495_00797; GCA_001373495_00957; GCA_001373495_01794; GCA_001373495_02036; GCA_001373495_02037
Acyl-CoA dehydrogenase, C-terminal domain, and AMP-binding enzyme: GCA_001373495_00288; GCA_001373495_00917; GCA_001373495_02143; GCA_001373495_02307; GCA_001373495_02460; GCA_001373495_03082
Biotin carboxylase activity, and Carboxyl transferase domain: GCA_001373495_02286; GCA_001373495_02287; GCA_001373495_02376; GCA_001373495_02378; GCA_001373495_02384; GCA_001373495_02744
Mixed, incl. ATP-grasp domain, and MaoC like domain: GCA_001373495_01801; GCA_001373495_01802; GCA_001373495_01803; GCA_001373495_01804; GCA_001373495_02067; GCA_001373495_02471
Mixed, incl. Phosphotransferase enzyme family, and Sugar (and other) transporter: GCA_001373495_00606; GCA_001373495_00607; GCA_001373495_00608; GCA_001373495_00609; GCA_001373495_00610
Benzoate degradation: GCA_001373495_00961; GCA_001373495_00962; GCA_001373495_00963; GCA_001373495_00964; GCA_001373495_00965; GCA_001373495_00966; GCA_001373495_00967; GCA_001373495_00968; GCA_001373495_00969; GCA_001373495_00970
3,4-dihydroxybenzoate catabolic process, and Carboxymuconolactone decarboxylase family: GCA_001373495_00962; GCA_001373495_00963; GCA_001373495_00964; GCA_001373495_00965; GCA_001373495_00966
Mixed, incl. Enoyl-(Acyl carrier protein) reductase, and KR domain: GCA_001373495_00158; GCA_001373495_00171; GCA_001373495_00240; GCA_001373495_00304; GCA_001373495_00370; GCA_001373495_00407; GCA_001373495_00555; GCA_001373495_00556; GCA_001373495_00569; GCA_001373495_00583; GCA_001373495_00586; GCA_001373495_00626; GCA_001373495_00762; GCA_001373495_00800; GCA_001373495_00939; GCA_001373495_01472; GCA_001373495_01474; GCA_001373495_01475; GCA_001373495_01476; GCA_001373495_01481; GCA_001373495_01678; GCA_001373495_01762; GCA_001373495_01808; GCA_001373495_01821; GCA_001373495_01822; GCA_001373495_01900; GCA_001373495_02157; GCA_001373495_02184; GCA_001373495_02250; GCA_001373495_02377; GCA_001373495_02751; GCA_001373495_02822; GCA_001373495_03083; GCA_001373495_03179; GCA_001373495_03205
Mixed, incl. Deacetylase activity, and Enoyl-(Acyl carrier protein) reductase: GCA_001373495_00171; GCA_001373495_00240; GCA_001373495_00304; GCA_001373495_00370; GCA_001373495_00407; GCA_001373495_00762; GCA_001373495_00800; GCA_001373495_00939; GCA_001373495_01481; GCA_001373495_01678; GCA_001373495_01762; GCA_001373495_01808; GCA_001373495_01900; GCA_001373495_02184; GCA_001373495_02250; GCA_001373495_02377; GCA_001373495_02751; GCA_001373495_03083; GCA_001373495_03179
Mixed, incl. Deacetylase activity, and Short chain dehydrogenase: GCA_001373495_00240; GCA_001373495_00762; GCA_001373495_00939; GCA_001373495_01481; GCA_001373495_01678; GCA_001373495_01808; GCA_001373495_02184; GCA_001373495_02751; GCA_001373495_03083; GCA_001373495_03179
Mixed, incl. Threonyl and Alanyl tRNA synthetase second additional domain, and Protein kinase activity: GCA_001373495_00240; GCA_001373495_00939; GCA_001373495_01678; GCA_001373495_02184; GCA_001373495_02751
Tyrosine phosphatase family, and Sulfate transport: GCA_001373495_00304; GCA_001373495_00370; GCA_001373495_00800; GCA_001373495_01762; GCA_001373495_02250
Biotin metabolism, and Fatty acid synthase activity: GCA_001373495_00158; GCA_001373495_00555; GCA_001373495_00556; GCA_001373495_00569; GCA_001373495_00583; GCA_001373495_00586; GCA_001373495_00626; GCA_001373495_01472; GCA_001373495_01474; GCA_001373495_01475; GCA_001373495_01476; GCA_001373495_01821; GCA_001373495_01822; GCA_001373495_02157; GCA_001373495_02822; GCA_001373495_03205
Biotin metabolism, and Malonyltransferase activity: GCA_001373495_00555; GCA_001373495_00556; GCA_001373495_00583; GCA_001373495_01472; GCA_001373495_01474; GCA_001373495_01475; GCA_001373495_01476; GCA_001373495_01821; GCA_001373495_01822; GCA_001373495_02157
Malonyltransferase activity, and Fatty acid biosynthesis: GCA_001373495_01472; GCA_001373495_01474; GCA_001373495_01475; GCA_001373495_01476; GCA_001373495_01822
Mixed, incl. Cytochrome P450, and Alpha/beta hydrolase fold: GCA_001373495_00400; GCA_001373495_00401; GCA_001373495_00478; GCA_001373495_00488; GCA_001373495_00489; GCA_001373495_00490; GCA_001373495_00519; GCA_001373495_00573; GCA_001373495_00594; GCA_001373495_00601; GCA_001373495_00602; GCA_001373495_00603; GCA_001373495_00605; GCA_001373495_00828; GCA_001373495_00848; GCA_001373495_00859; GCA_001373495_00870; GCA_001373495_00976; GCA_001373495_00977; GCA_001373495_00978; GCA_001373495_01172; GCA_001373495_01441; GCA_001373495_01473; GCA_001373495_01736; GCA_001373495_01761; GCA_001373495_01949; GCA_001373495_02051; GCA_001373495_02402; GCA_001373495_02615; GCA_001373495_02686; GCA_001373495_02702; GCA_001373495_03130; GCA_001373495_03206; GCA_001373495_03207
Mixed, incl. Alpha/beta hydrolase fold, and AMP-binding enzyme: GCA_001373495_00400; GCA_001373495_00401; GCA_001373495_00478; GCA_001373495_00519; GCA_001373495_00573; GCA_001373495_00594; GCA_001373495_00605; GCA_001373495_00828; GCA_001373495_00859; GCA_001373495_00870; GCA_001373495_00976; GCA_001373495_00977; GCA_001373495_00978; GCA_001373495_01172; GCA_001373495_01441; GCA_001373495_01473; GCA_001373495_01736; GCA_001373495_01761; GCA_001373495_01949; GCA_001373495_02051; GCA_001373495_02402; GCA_001373495_02615; GCA_001373495_02686; GCA_001373495_02702; GCA_001373495_03130; GCA_001373495_03206; GCA_001373495_03207
Mixed, incl. Alpha/beta hydrolase fold, and NADH:flavin oxidoreductase / NADH oxidase family: GCA_001373495_00519; GCA_001373495_00605; GCA_001373495_00859; GCA_001373495_00870; GCA_001373495_00976; GCA_001373495_00977; GCA_001373495_00978; GCA_001373495_01441; GCA_001373495_01473; GCA_001373495_01761; GCA_001373495_02051; GCA_001373495_02615; GCA_001373495_02702; GCA_001373495_03130; GCA_001373495_03206; GCA_001373495_03207
Alpha/beta hydrolase fold, and Cytochrome P450: GCA_001373495_00519; GCA_001373495_00859; GCA_001373495_01441; GCA_001373495_01473; GCA_001373495_01761
NADH:flavin oxidoreductase / NADH oxidase family, and EPSP synthase (3-phosphoshikimate 1-carboxyvinyltransferase): GCA_001373495_00605; GCA_001373495_00976; GCA_001373495_00977; GCA_001373495_00978; GCA_001373495_02702
Cytochrome P450, and Glycosyltransferase family 28 C-terminal domain: GCA_001373495_00400; GCA_001373495_00401; GCA_001373495_00594; GCA_001373495_00828; GCA_001373495_02402
Mixed, incl. 2Fe-2S iron-sulfur cluster binding domain, and Reductase C-terminal: GCA_001373495_00488; GCA_001373495_00489; GCA_001373495_00490; GCA_001373495_00601; GCA_001373495_00602; GCA_001373495_00603; GCA_001373495_00848
Citrate cycle (TCA cycle), and Aldehyde dehydrogenase family: GCA_001373495_00041; GCA_001373495_00157; GCA_001373495_00338; GCA_001373495_00339; GCA_001373495_00340; GCA_001373495_00355; GCA_001373495_00438; GCA_001373495_00468; GCA_001373495_00564; GCA_001373495_00600; GCA_001373495_00734; GCA_001373495_00823; GCA_001373495_00824; GCA_001373495_00825; GCA_001373495_00842; GCA_001373495_00918; GCA_001373495_01107; GCA_001373495_01109; GCA_001373495_01350; GCA_001373495_01351; GCA_001373495_01352; GCA_001373495_01365; GCA_001373495_01478; GCA_001373495_01899; GCA_001373495_02053; GCA_001373495_02086; GCA_001373495_02087; GCA_001373495_02144; GCA_001373495_02145; GCA_001373495_02170; GCA_001373495_02174; GCA_001373495_02290; GCA_001373495_02291; GCA_001373495_02292; GCA_001373495_02314; GCA_001373495_02386; GCA_001373495_02418; GCA_001373495_02457; GCA_001373495_02482; GCA_001373495_02525; GCA_001373495_02526; GCA_001373495_02527; GCA_001373495_02528; GCA_001373495_02555; GCA_001373495_02600; GCA_001373495_02601; GCA_001373495_02605; GCA_001373495_02607; GCA_001373495_02826; GCA_001373495_02847; GCA_001373495_02848; GCA_001373495_02900; GCA_001373495_03015; GCA_001373495_03045; GCA_001373495_03047; GCA_001373495_03102; GCA_001373495_03103
Citrate cycle (TCA cycle), and Glyoxylate cycle: GCA_001373495_00041; GCA_001373495_00338; GCA_001373495_00339; GCA_001373495_00340; GCA_001373495_00355; GCA_001373495_00468; GCA_001373495_00600; GCA_001373495_00823; GCA_001373495_00824; GCA_001373495_00825; GCA_001373495_01107; GCA_001373495_01109; GCA_001373495_01350; GCA_001373495_01351; GCA_001373495_01352; GCA_001373495_01365; GCA_001373495_01478; GCA_001373495_01899; GCA_001373495_02053; GCA_001373495_02086; GCA_001373495_02087; GCA_001373495_02144; GCA_001373495_02145; GCA_001373495_02174; GCA_001373495_02290; GCA_001373495_02291; GCA_001373495_02292; GCA_001373495_02314; GCA_001373495_02386; GCA_001373495_02418; GCA_001373495_02482; GCA_001373495_02525; GCA_001373495_02526; GCA_001373495_02527; GCA_001373495_02528; GCA_001373495_02555; GCA_001373495_02607; GCA_001373495_02847; GCA_001373495_02848; GCA_001373495_02900; GCA_001373495_03045; GCA_001373495_03047; GCA_001373495_03102; GCA_001373495_03103
Tricarboxylic acid cycle, and Acetate metabolic process: GCA_001373495_00041; GCA_001373495_00355; GCA_001373495_00468; GCA_001373495_01107; GCA_001373495_01109; GCA_001373495_01365; GCA_001373495_02053; GCA_001373495_02145; GCA_001373495_02174; GCA_001373495_02314; GCA_001373495_02482; GCA_001373495_02525; GCA_001373495_02526; GCA_001373495_02527; GCA_001373495_02528; GCA_001373495_02555; GCA_001373495_02607; GCA_001373495_02847; GCA_001373495_02848; GCA_001373495_02900; GCA_001373495_03045; GCA_001373495_03102; GCA_001373495_03103
Tricarboxylic acid cycle, and Electron transport: GCA_001373495_00468; GCA_001373495_01107; GCA_001373495_02053; GCA_001373495_02174; GCA_001373495_02525; GCA_001373495_02526; GCA_001373495_02527; GCA_001373495_02528; GCA_001373495_02555; GCA_001373495_02607; GCA_001373495_02847; GCA_001373495_02848; GCA_001373495_02900
CoA-ligase, and Succinate dehydrogenase/Fumarate reductase transmembrane subunit: GCA_001373495_02525; GCA_001373495_02526; GCA_001373495_02527; GCA_001373495_02528; GCA_001373495_02847; GCA_001373495_02848
Mixed, incl. 3Fe-4S, and Allosteric enzyme: GCA_001373495_01107; GCA_001373495_02053; GCA_001373495_02174; GCA_001373495_02555; GCA_001373495_02607
Glyoxylate cycle, and ATP-grasp domain: GCA_001373495_00041; GCA_001373495_00355; GCA_001373495_02145; GCA_001373495_03045; GCA_001373495_03102; GCA_001373495_03103
Small ribosomal subunit, and Initiation factor: GCA_001373495_00972; GCA_001373495_00991; GCA_001373495_00998; GCA_001373495_01010; GCA_001373495_01675
Pyruvate dehydrogenase activity, and Lipoyl: GCA_001373495_00338; GCA_001373495_00339; GCA_001373495_00340; GCA_001373495_00823; GCA_001373495_00824; GCA_001373495_00825; GCA_001373495_01350; GCA_001373495_01351; GCA_001373495_01352; GCA_001373495_01478; GCA_001373495_01899; GCA_001373495_02086; GCA_001373495_02087; GCA_001373495_02290; GCA_001373495_02291; GCA_001373495_02292; GCA_001373495_03047
Pyruvate dehydrogenase activity, and e3 binding domain: GCA_001373495_00338; GCA_001373495_00340; GCA_001373495_00823; GCA_001373495_00824; GCA_001373495_00825; GCA_001373495_01351; GCA_001373495_02086; GCA_001373495_02087; GCA_001373495_02290; GCA_001373495_02291; GCA_001373495_02292
Pyruvate dehydrogenase activity, and e3 binding domain: GCA_001373495_00338; GCA_001373495_00340; GCA_001373495_00823; GCA_001373495_00824; GCA_001373495_00825; GCA_001373495_02291
beta-Alanine metabolism, and Acetyl-coenzyme A synthetase N-terminus: GCA_001373495_00157; GCA_001373495_00438; GCA_001373495_00734; GCA_001373495_00842; GCA_001373495_00918; GCA_001373495_02170; GCA_001373495_02457; GCA_001373495_02600; GCA_001373495_02601; GCA_001373495_02605; GCA_001373495_02826
Acetyl-coenzyme A synthetase N-terminus, and beta-Alanine metabolism: GCA_001373495_00157; GCA_001373495_00734; GCA_001373495_00842; GCA_001373495_02170; GCA_001373495_02457; GCA_001373495_02826
Branched-chain amino acid metabolic process: GCA_001373495_00565; GCA_001373495_00682; GCA_001373495_01380; GCA_001373495_01381; GCA_001373495_01382; GCA_001373495_01383; GCA_001373495_01393; GCA_001373495_01394; GCA_001373495_01408; GCA_001373495_01409; GCA_001373495_01733; GCA_001373495_02498; GCA_001373495_02724; GCA_001373495_02820; GCA_001373495_02834; GCA_001373495_03110; GCA_001373495_03167
Branched-chain amino acid metabolic process: GCA_001373495_00565; GCA_001373495_01381; GCA_001373495_01382; GCA_001373495_01383; GCA_001373495_01393; GCA_001373495_01408; GCA_001373495_01409; GCA_001373495_01733; GCA_001373495_02834; GCA_001373495_03110; GCA_001373495_03167
Valine metabolic process: GCA_001373495_00565; GCA_001373495_01381; GCA_001373495_01382; GCA_001373495_01383; GCA_001373495_02834
Leucine biosynthesis: GCA_001373495_01393; GCA_001373495_01408; GCA_001373495_01409; GCA_001373495_01733; GCA_001373495_03110
